Man2b1
Organism: Mus musculus (translated from human by orthology)
Identifier: O09159
Protein name: Lysosomal alpha-mannosidase

Regulation collected from pathway and interaction resources:
Foxp3 (Forkhead box protein P3) regulates transcription of Man2b1 [HTRIdb; PMID 20554955]